Lipoic acid metabolism - Ipomoea nil (Japanese morning glory)
KEGG pathway ini00785
Organism: Ipomoea nil (Japanese morning glory) (Eukaryotes > Plants > Eudicots > Morning-glory family)
Derived from the reference map by orthology, which does not show that the pathway is active here.
Class: Metabolism > Metabolism of cofactors and vitamins

Pyruvate oxidation, pyruvate => acetyl-CoA (module M00307, complete in this genome):
Step 1: Pyruvate + Thiamin diphosphate => 2-(alpha-Hydroxyethyl)thiamine diphosphate. Pyruvate + Thiamin diphosphate <=> 2-(alpha-Hydroxyethyl)thiamine diphosphate + CO2 (R00014, EC 1.2.4.1). Catalysed by pyruvate dehydrogenase E1 component subunit alpha: 109161040, 109166357, 109150853; pyruvate dehydrogenase E1 component subunit beta: 109170781, 109165559, 109166528, 109157372.
Step 2: 2-(alpha-Hydroxyethyl)thiamine diphosphate + Enzyme N6-(lipoyl)lysine <=> [Dihydrolipoyllysine-residue acetyltransferase] S-acetyldihydrolipoyllysine + Thiamin diphosphate (R03270, EC 1.2.4.1). Catalysed by pyruvate dehydrogenase E1 component subunit alpha: 109161040, 109166357, 109150853; pyruvate dehydrogenase E1 component subunit beta: 109170781, 109165559, 109166528, 109157372.
Step 3: [Dihydrolipoyllysine-residue acetyltransferase] S-acetyldihydrolipoyllysine => Acetyl-CoA + Enzyme N6-(dihydrolipoyl)lysine. Acetyl-CoA + Enzyme N6-(dihydrolipoyl)lysine <=> CoA + [Dihydrolipoyllysine-residue acetyltransferase] S-acetyldihydrolipoyllysine (R02569, EC 2.3.1.12). Catalysed by pyruvate dehydrogenase E2 component (dihydrolipoyllysine-residue acetyltransferase): 109179445, 109156797, 109176905, 109192453, 109187506.
Alternative to steps 1-3: Pyruvate => Acetyl-CoA. Pyruvate + CoA + NAD+ <=> Acetyl-CoA + CO2 + NADH + H+ (R00209, EC 1.2.1.104). Catalysed by pyruvate dehydrogenase E1 component subunit alpha: 109161040, 109166357, 109150853; pyruvate dehydrogenase E1 component subunit beta: 109170781, 109165559, 109166528, 109157372; dihydrolipoyl dehydrogenase: 109182311, 109155430, 109175588, 109158038; pyruvate dehydrogenase E2 component (dihydrolipoyllysine-residue acetyltransferase): 109179445, 109156797, 109176905, 109192453, 109187506.
Step 4: Enzyme N6-(dihydrolipoyl)lysine <=> Enzyme N6-(lipoyl)lysine. Enzyme N6-(dihydrolipoyl)lysine + NAD+ <=> Enzyme N6-(lipoyl)lysine + NADH + H+ (R07618, EC 1.8.1.4). Catalysed by dihydrolipoyl dehydrogenase: 109182311, 109155430, 109175588, 109158038.

Lipoic acid biosynthesis, plants and bacteria, octanoyl-ACP => dihydrolipoyl-E2/H (module M00881, complete in this genome):
Step 1: Octanoyl-[acp] => [Lipoyl-carrier protein E2]-N6-octanoyl-L-lysine. Octanoyl-[acp] + Lipoyl-carrier protein E2 <=> [Lipoyl-carrier protein E2]-N6-octanoyl-L-lysine + Acyl-carrier protein (R12427, EC 2.3.1.181). Catalysed by lipoyl(octanoyl) transferase: 109169667.
Step 2: [Lipoyl-carrier protein E2]-N6-octanoyl-L-lysine => Enzyme N6-(dihydrolipoyl)lysine. [Lipoyl-carrier protein E2]-N6-octanoyl-L-lysine + [Fe-S] cluster scaffold protein carrying a [4Fe-4S]2+ cluster + 2 S-Adenosyl-L-methionine + 2 Reduced [2Fe-2S] ferredoxin + 8 H+ <=> Enzyme N6-(dihydrolipoyl)lysine + [Fe-S] cluster scaffold protein + 2 Hydrogen sulfide + 4 Fe2+ + 2 L-Methionine + 2 5'-Deoxyadenosine + 2 Oxidized [2Fe-2S] ferredoxin (R12423, EC 2.8.1.8). Catalysed by lipoyl synthase: 109154841, 109187803, 109155560, 109159573.
Step 3: From the substrate of step 1: Octanoyl-[acp] => [Glycine cleavage system H]-N6-octanoyl-L-lysine. Octanoyl-[acp] + Glycine cleavage system H <=> [Glycine cleavage system H]-N6-octanoyl-L-lysine + Acyl-carrier protein (R12428, EC 2.3.1.181). Catalysed by lipoyl(octanoyl) transferase: 109169667; lipoyl(octanoyl) transferase 2: 109152415.
Step 4: [Glycine cleavage system H]-N6-octanoyl-L-lysine => Dihydrolipoylprotein. [Glycine cleavage system H]-N6-octanoyl-L-lysine + [Fe-S] cluster scaffold protein carrying a [4Fe-4S]2+ cluster + 2 S-Adenosyl-L-methionine + 2 Reduced [2Fe-2S] ferredoxin + 8 H+ <=> Dihydrolipoylprotein + [Fe-S] cluster scaffold protein + 2 Hydrogen sulfide + 4 Fe2+ + 2 L-Methionine + 2 5'-Deoxyadenosine + 2 Oxidized [2Fe-2S] ferredoxin (R12424, EC 2.8.1.8). Catalysed by lipoyl synthase: 109154841, 109187803, 109155560, 109159573.

Glycine cleavage system (module M00621, complete in this genome):
Step 1: Glycine + Lipoylprotein <=> [Protein]-S8-aminomethyldihydrolipoyllysine + CO2 (R03425, EC 1.4.4.2). Catalysed by glycine cleavage system P protein (glycine dehydrogenase): 109158463, 109185015.
Step 2: [Protein]-S8-aminomethyldihydrolipoyllysine + Tetrahydrofolate <=> Dihydrolipoylprotein + 5,10-Methylenetetrahydrofolate + Ammonia (R04125, EC 2.1.2.10). Catalysed by glycine cleavage system T protein (aminomethyltransferase): 109169666.
Step 3: Dihydrolipoylprotein <=> Lipoylprotein. Dihydrolipoylprotein + NAD+ <=> Lipoylprotein + NADH + H+ (R03815, EC 1.8.1.4). Catalysed by dihydrolipoyl dehydrogenase: 109182311, 109155430, 109175588, 109158038.
Step 4: From the substrate of step 2: Glycine + Tetrahydrofolate => Ammonia + 5,10-Methylenetetrahydrofolate. Glycine + Tetrahydrofolate + NAD+ <=> 5,10-Methylenetetrahydrofolate + Ammonia + CO2 + NADH + H+ (R01221, EC 1.4.1.27). Catalysed by glycine cleavage system P protein (glycine dehydrogenase): 109158463, 109185015; dihydrolipoyl dehydrogenase: 109182311, 109155430, 109175588, 109158038; glycine cleavage system T protein (aminomethyltransferase): 109169666; glycine cleavage system H protein: 109153149, 109152634.

Further reactions:
Links Enzyme N6-(dihydrolipoyl)lysine + 2-Methylpropanoyl-CoA and [Dihydrolipoyllysine-residue (2-methylpropanoyl)transferase] S-(2-methylpropanoyl)dihydrolipoyllysine. 2-Methylpropanoyl-CoA + Enzyme N6-(dihydrolipoyl)lysine <=> CoA + [Dihydrolipoyllysine-residue (2-methylpropanoyl)transferase] S-(2-methylpropanoyl)dihydrolipoyllysine (R02662, EC 2.3.1.168). Catalysed by 2-oxoisovalerate dehydrogenase E2 component (dihydrolipoyl transacylase): 109148504.
Links Enzyme N6-(dihydrolipoyl)lysine + (S)-2-Methylbutanoyl-CoA and [Dihydrolipoyllysine-residue (2-methylpropanoyl)transferase] S-(2-methylbutanoyl)dihydrolipoyllysine. (S)-2-Methylbutanoyl-CoA + Enzyme N6-(dihydrolipoyl)lysine <=> CoA + [Dihydrolipoyllysine-residue (2-methylpropanoyl)transferase] S-(2-methylbutanoyl)dihydrolipoyllysine (R03174, EC 2.3.1.168). Catalysed by 2-oxoisovalerate dehydrogenase E2 component (dihydrolipoyl transacylase): 109148504.
Links Enzyme N6-(dihydrolipoyl)lysine + 3-Methylbutanoyl-CoA and [Dihydrolipoyllysine-residue (2-methylpropanoyl)transferase] S-(3-methylbutanoyl)dihydrolipoyllysine. 3-Methylbutanoyl-CoA + Enzyme N6-(dihydrolipoyl)lysine <=> CoA + [Dihydrolipoyllysine-residue (2-methylpropanoyl)transferase] S-(3-methylbutanoyl)dihydrolipoyllysine (R04097, EC 2.3.1.168). Catalysed by 2-oxoisovalerate dehydrogenase E2 component (dihydrolipoyl transacylase): 109148504.
2-Oxoglutarate + Thiamin diphosphate => 3-Carboxy-1-hydroxypropyl-ThPP. 2-Oxoglutarate + Thiamin diphosphate <=> 3-Carboxy-1-hydroxypropyl-ThPP + CO2 (R00621, EC 1.2.4.2). Catalysed by 2-oxoglutarate dehydrogenase E1 component: 109176250, 109148467, 109184020.
3-Carboxy-1-hydroxypropyl-ThPP + Enzyme N6-(lipoyl)lysine <=> [Dihydrolipoyllysine-residue succinyltransferase] S-succinyldihydrolipoyllysine + Thiamin diphosphate (R03316, EC 1.2.4.2). Catalysed by 2-oxoglutarate dehydrogenase E1 component: 109176250, 109148467, 109184020.
Links Thiamin diphosphate + 3-Methyl-2-oxobutanoic acid and 2-Methyl-1-hydroxypropyl-ThPP. 3-Methyl-2-oxobutanoic acid + Thiamin diphosphate <=> 2-Methyl-1-hydroxypropyl-ThPP + CO2 (R07599, EC 1.2.4.4). Catalysed by 2-oxoisovalerate dehydrogenase E1 component subunit alpha: 109176800, 109170577; 2-oxoisovalerate dehydrogenase E1 component subunit beta: 109152449.
Links 2-Methyl-1-hydroxypropyl-ThPP + Enzyme N6-(lipoyl)lysine and Thiamin diphosphate + [Dihydrolipoyllysine-residue (2-methylpropanoyl)transferase] S-(2-methylpropanoyl)dihydrolipoyllysine. 2-Methyl-1-hydroxypropyl-ThPP + Enzyme N6-(lipoyl)lysine <=> [Dihydrolipoyllysine-residue (2-methylpropanoyl)transferase] S-(2-methylpropanoyl)dihydrolipoyllysine + Thiamin diphosphate (R07600, EC 1.2.4.4). Catalysed by 2-oxoisovalerate dehydrogenase E1 component subunit alpha: 109176800, 109170577; 2-oxoisovalerate dehydrogenase E1 component subunit beta: 109152449.
Links Thiamin diphosphate + 4-Methyl-2-oxopentanoate and 3-Methyl-1-hydroxybutyl-ThPP. 4-Methyl-2-oxopentanoate + Thiamin diphosphate <=> 3-Methyl-1-hydroxybutyl-ThPP + CO2 (R07601, EC 1.2.4.4). Catalysed by 2-oxoisovalerate dehydrogenase E1 component subunit alpha: 109176800, 109170577; 2-oxoisovalerate dehydrogenase E1 component subunit beta: 109152449.
Links 3-Methyl-1-hydroxybutyl-ThPP + Enzyme N6-(lipoyl)lysine and Thiamin diphosphate + [Dihydrolipoyllysine-residue (2-methylpropanoyl)transferase] S-(3-methylbutanoyl)dihydrolipoyllysine. 3-Methyl-1-hydroxybutyl-ThPP + Enzyme N6-(lipoyl)lysine <=> [Dihydrolipoyllysine-residue (2-methylpropanoyl)transferase] S-(3-methylbutanoyl)dihydrolipoyllysine + Thiamin diphosphate (R07602, EC 1.2.4.4). Catalysed by 2-oxoisovalerate dehydrogenase E1 component subunit alpha: 109176800, 109170577; 2-oxoisovalerate dehydrogenase E1 component subunit beta: 109152449.
Links Thiamin diphosphate + (S)-3-Methyl-2-oxopentanoic acid and 2-Methyl-1-hydroxybutyl-ThPP. (S)-3-Methyl-2-oxopentanoic acid + Thiamin diphosphate <=> 2-Methyl-1-hydroxybutyl-ThPP + CO2 (R07603, EC 1.2.4.4). Catalysed by 2-oxoisovalerate dehydrogenase E1 component subunit alpha: 109176800, 109170577; 2-oxoisovalerate dehydrogenase E1 component subunit beta: 109152449.
Links 2-Methyl-1-hydroxybutyl-ThPP + Enzyme N6-(lipoyl)lysine and Thiamin diphosphate + [Dihydrolipoyllysine-residue (2-methylpropanoyl)transferase] S-(2-methylbutanoyl)dihydrolipoyllysine. 2-Methyl-1-hydroxybutyl-ThPP + Enzyme N6-(lipoyl)lysine <=> [Dihydrolipoyllysine-residue (2-methylpropanoyl)transferase] S-(2-methylbutanoyl)dihydrolipoyllysine + Thiamin diphosphate (R07604, EC 1.2.4.4). Catalysed by 2-oxoisovalerate dehydrogenase E1 component subunit alpha: 109176800, 109170577; 2-oxoisovalerate dehydrogenase E1 component subunit beta: 109152449.
[Dihydrolipoyllysine-residue succinyltransferase] S-glutaryldihydrolipoyllysine => Enzyme N6-(dihydrolipoyl)lysine + Glutaryl-CoA. Glutaryl-CoA + Enzyme N6-(dihydrolipoyl)lysine <=> CoA + [Dihydrolipoyllysine-residue succinyltransferase] S-glutaryldihydrolipoyllysine (R02571, EC 2.3.1.61). Catalysed by 2-oxoglutarate dehydrogenase E2 component (dihydrolipoamide succinyltransferase): 109188411, 109190760.
[Dihydrolipoyllysine-residue succinyltransferase] S-succinyldihydrolipoyllysine => Succinyl-CoA + Enzyme N6-(dihydrolipoyl)lysine. Succinyl-CoA + Enzyme N6-(dihydrolipoyl)lysine <=> CoA + [Dihydrolipoyllysine-residue succinyltransferase] S-succinyldihydrolipoyllysine (R02570, EC 2.3.1.61). Catalysed by 2-oxoglutarate dehydrogenase E2 component (dihydrolipoamide succinyltransferase): 109188411, 109190760.

Modules complete in this genome:
Glycine cleavage system (M00621)
Pyruvate oxidation, pyruvate => acetyl-CoA (M00307)
Lipoic acid biosynthesis, plants and bacteria, octanoyl-ACP => dihydrolipoyl-E2/H (M00881)
Lipoic acid biosynthesis, eukaryotes, octanoyl-ACP => dihydrolipoyl-H (M00882)
